Pathway: Peptidoglycan biosynthesis - Planctomyces sp. SH-PL62
KEGG pathway plh00550
Organism: Planctomyces sp. SH-PL62 (Prokaryotes > Bacteria > Planctomycetota > Planctomyces)
Derived from the reference map by orthology, which does not show that the pathway is active here.
Class: Metabolism > Glycan biosynthesis and metabolism

[Reactions]
* UDP-N-acetyl-3-(1-carboxyvinyl)-D-glucosamine => UDP-N-acetylmuramate. UDP-N-acetylmuramate + NAD+ <=> UDP-N-acetyl-3-(1-carboxyvinyl)-D-glucosamine + NADH + H+ (R03191, EC 1.3.1.98). Catalysed by UDP-N-acetylmuramate dehydrogenase: murB (VT85_18270).
* UDP-N-acetylmuramoyl-L-alanyl-D-glutamate => UDP-N-acetylmuramoyl-L-alanyl-gamma-D-glutamyl-meso-2,6-diaminopimelate. ATP + UDP-N-acetylmuramoyl-L-alanyl-D-glutamate + meso-2,6-Diaminoheptanedioate <=> ADP + Orthophosphate + UDP-N-acetylmuramoyl-L-alanyl-gamma-D-glutamyl-meso-2,6-diaminopimelate (R02788, EC 6.3.2.13). Catalysed by UDP-N-acetylmuramoyl-L-alanyl-D-glutamate--2,6-diaminopimelate ligase: murE (VT85_23125).
* UDP-N-acetyl-3-(1-carboxyvinyl)-D-glucosamine => UDP-N-acetylmuramate. UDP-N-acetylmuramate + NADP+ <=> UDP-N-acetyl-3-(1-carboxyvinyl)-D-glucosamine + NADPH + H+ (R03192, EC 1.3.1.98). Catalysed by UDP-N-acetylmuramate dehydrogenase: murB.
* trans,trans-Farnesyl diphosphate => di-trans,poly-cis-Undecaprenyl diphosphate. trans,trans-Farnesyl diphosphate + 8 Isopentenyl diphosphate <=> di-trans,poly-cis-Undecaprenyl diphosphate + 8 Diphosphate (R06447, EC 2.5.1.31). Catalysed by undecaprenyl diphosphate synthase: uppS (VT85_04755).
* di-trans,poly-cis-Undecaprenyl diphosphate => di-trans,poly-cis-Undecaprenyl phosphate. di-trans,poly-cis-Undecaprenyl diphosphate + H2O <=> di-trans,poly-cis-Undecaprenyl phosphate + Orthophosphate (R05627, EC 3.6.1.27). Catalysed by undecaprenyl-diphosphatase: uppP (VT85_12825).

[Other genes on the map]
* dac (VT85_24545): D-alanyl-D-alanine carboxypeptidase precursor [K07259; EC 3.4.16.4, 3.4.21.-]
